A KEGG organism pathway
Organism: Paralcaligenes sp. KSB-10 (Prokaryotes > Bacteria > Betaproteobacteria > Paralcaligenes)
Projected from a reference pathway through KEGG orthologs, so not all of it need apply to this organism.

Genes:
- mutS (LSG25_06930): DNA mismatch repair protein MutS [K03555]
- mutL (LSG25_07825): DNA mismatch repair endonuclease MutL [K03572]
- LSG25_00965: UvrD-helicase domain-containing protein [K03657; EC 5.6.2.4]
- xseA (LSG25_00835): exodeoxyribonuclease VII large subunit [K03601; EC 3.1.11.6]
- LSG25_08595: exodeoxyribonuclease VII small subunit [K03602; EC 3.1.11.6]
- recJ (LSG25_01330): single-stranded-DNA-specific exonuclease RecJ [K07462; EC 3.1.-.-]
- ssb (LSG25_16810): single-stranded DNA-binding protein [K03111]
- dnaE (LSG25_08305): DNA polymerase III subunit alpha [K02337; EC 2.7.7.7]
- dnaN (LSG25_15890): DNA polymerase III subunit beta [K02338; EC 2.7.7.7]
- dnaX (LSG25_07585): DNA polymerase III subunit gamma/tau [K02343; EC 2.7.7.7]
- holA (LSG25_06205): DNA polymerase III subunit delta [K02340; EC 2.7.7.7]
- holB (LSG25_02875): DNA polymerase III subunit delta' [K02341; EC 2.7.7.7]
- dnaQ (LSG25_11485): DNA polymerase III subunit epsilon [K02342; EC 2.7.7.7]
- LSG25_06430: DNA polymerase III subunit chi [K02339; EC 2.7.7.7]
- ligA (LSG25_09645): NAD-dependent DNA ligase LigA [K01972; EC 6.5.1.2]
- LSG25_07785: DNA adenine methylase [K06223; EC 2.1.1.72]

This pathway is Mismatch repair - Paralcaligenes sp. KSB-10.
KEGG pathway park03430
Class: Genetic Information Processing > Replication and repair

DNA mismatch repair (MMR) is a highly conserved biological pathway that plays a key role in maintaining genomic stability. MMR corrects DNA mismatches generated during DNA replication, thereby preventing mutations from becoming permanent in dividing cells. MMR also suppresses homologous recombination and was recently shown to play a role in DNA damage signaling. Defects in MMR are associated with genome-wide instability, predisposition to certain types of cancer including HNPCC, resistance to certain chemotherapeutic agents, and abnormalities in meiosis and sterility in mammalian systems. The Escherichia coli MMR pathway has been extensively studied and is well characterized. In E. coli, the mismatch-activated MutS-MutL-ATP complex licenses MutH to incise the nearest unmethylated GATC sequence. UvrD and an exonuclease generate a gap. This gap is filled by pol III and DNA ligase. The GATC sites are then methylated by Dam. Several human MMR proteins have been identified based on their homology to E. coli MMR proteins. These include human homologs of MutS and MutL. Although E. coli MutS and MutL proteins are homodimers, human MutS and MutL homologs are heterodimers. The role of hemimethylated dGATC sites as a signal for strand discrimination is not conserved from E. coli to human. Human MMR is presumed to be nick-directed in vivo, and is thought to discriminate daughter and template strands using a strand-specific nick.
